Organism: Oryza sativa Kitaake
Source: MapMan bin assignment (PLAZA 5.0)

Genes assigned to this bin (1):
- OsKitaake02g190700

MapMan bin: Multi-process regulation > phosphatidylinositol and inositol phosphate system > biosynthesis > inositol phosphate kinase activities > inositol polyphosphate multikinase (IPK2)
Identifier: 27.5.1.5.2
Parent bin: Multi-process regulation > phosphatidylinositol and inositol phosphate system > biosynthesis > inositol phosphate kinase activities
